Glycerophospholipid metabolism in Streptomyces antnestii

Class: Membrane lipid metabolism. Proteins placed by automatic annotation (unreviewed entries).

Member: glycerol-3-phosphate dehydrogenase [NAD(P)(+)] (EC 1.1.1.94); glycerol-3-phosphate dehydrogenase (NAD(+)) (EC 1.1.1.8). Genes: gpsA (EOT10_21875, A0A3S2VED9)
  sn-glycerol 3-phosphate + NAD(+) = dihydroxyacetone phosphate + NADH + H(+) [RHEA:11092]
  sn-glycerol 3-phosphate + NADP(+) = dihydroxyacetone phosphate + NADPH + H(+) [RHEA:11096]
